L-asparagine biosynthesis in Peptacetobacter hominis

Class: Amino-acid biosynthesis. Proteins placed by automatic annotation (unreviewed entries).

Sub-pathway: L-asparagine from L-aspartate (ammonia route)
Step 1 of 1: aspartate--ammonia ligase (EC 6.3.1.1). Genes: asnA (EXD82_06695, A0A544QUY0)
  L-aspartate + NH4(+) + ATP = L-asparagine + AMP + diphosphate + H(+) [RHEA:11372]
